Pathway: Vitamin B6 metabolism - Streptomyces longhuiensis
KEGG pathway slon00750
Organism: Streptomyces longhuiensis (Prokaryotes > Bacteria > Actinomycetota > Streptomyces)
Projected from a reference pathway through KEGG orthologs, so not all of it need apply to this organism.
Class: Metabolism > Metabolism of cofactors and vitamins

## Reactions
* 2-Oxo-3-hydroxy-4-phosphobutanoate <=> O-Phospho-4-hydroxy-L-threonine. O-Phospho-4-hydroxy-L-threonine + 2-Oxoglutarate <=> 2-Oxo-3-hydroxy-4-phosphobutanoate + L-Glutamate (R05085, EC 2.6.1.52). Catalysed by phosphoserine aminotransferase: serC (LGI35_21185).
* Pyridoxine phosphate => Pyridoxal phosphate. Pyridoxine phosphate + Oxygen <=> Hydrogen peroxide + Pyridoxal phosphate (R00278, EC 1.4.3.5). Catalysed by pyridoxamine 5'-phosphate oxidase: LGI35_20930, pdxH (LGI35_21110).
* D-Ribose 5-phosphate + D-Glyceraldehyde 3-phosphate + L-Glutamine => Pyridoxal phosphate. D-Ribose 5-phosphate + D-Glyceraldehyde 3-phosphate + L-Glutamine <=> Pyridoxal phosphate + L-Glutamate + 3 H2O + Orthophosphate (R10089, EC 4.3.3.6). Catalysed by pyridoxal 5'-phosphate synthase pdxS subunit: pdxS (LGI35_10745); pyridoxal 5'-phosphate synthase pdxT subunit: pdxT (LGI35_10740).
* O-Phospho-4-hydroxy-L-threonine => 4-Hydroxy-L-threonine. O-Phospho-4-hydroxy-L-threonine + H2O <=> 4-Hydroxy-L-threonine + Orthophosphate (R05086, EC 4.2.3.1). Catalysed by threonine synthase: thrC (LGI35_21450), thrC (LGI35_29390).
* Pyridoxine <=> Pyridoxal. Pyridoxine + NADP+ <=> Pyridoxal + NADPH + H+ (R01708, EC 1.1.1.65). Catalysed by pyridoxine 4-dehydrogenase: LGI35_40620.
* Pyridoxine <=> Pyridoxal. Pyridoxine + Oxygen <=> Pyridoxal + Hydrogen peroxide (R01711, EC 1.4.3.5). Catalysed by pyridoxamine 5'-phosphate oxidase: LGI35_20930, pdxH.
* Pyridoxamine phosphate => Pyridoxal phosphate. Pyridoxamine phosphate + H2O + Oxygen <=> Pyridoxal phosphate + Ammonia + Hydrogen peroxide (R00277, EC 1.4.3.5). Catalysed by pyridoxamine 5'-phosphate oxidase: LGI35_20930, pdxH.
* Pyridoxamine <=> Pyridoxal. Pyridoxamine + H2O + Oxygen <=> Pyridoxal + Ammonia + Hydrogen peroxide (R01710, EC 1.4.3.5). Catalysed by pyridoxamine 5'-phosphate oxidase: LGI35_20930, pdxH.

## Modules complete in this genome
* Pyridoxal phosphate biosynthesis, R5P + glyceraldehyde-3P + glutamine => pyridoxal-P (M00916)
